Organism: Clostridium carboxidivorans P7. Proteins placed by automatic annotation (unreviewed entries).

Sub-pathway: biotin from 7,8-diaminononanoate
Step 2 of 2: biotin synthase (EC 2.8.1.6). Genes: bioB (CcarbDRAFT_1590, C6PS23)
  (4R,5S)-dethiobiotin + (sulfur carrier)-SH + 2 reduced [2Fe-2S]-[ferredoxin] + 2 S-adenosyl-L-methionine = (sulfur carrier)-H + biotin + 2 5'-deoxyadenosine + 2 L-methionine + 2 oxidized [2Fe-2S]-[ferredoxin] [RHEA:22060]

Pathway: biotin biosynthesis (cofactor biosynthesis) in Clostridium carboxidivorans P7.
